Metabolic network rhea_FLAPJ of Flavobacterium psychrophilum (strain ATCC 49511 / DSM 21280 / CIP 103535 / JIP02/86): one group of reactions.

- D-aminoacyl-tRNA deacylase: a tRNA + a D-alpha-amino acid <=> a D-aminoacyl-tRNA + H2O [generic compartment 1]. Genes: FP0247
- D-aminoacyl-tRNA deacylase: glycyl-tRNA(Ala) + H2O <=> tRNA(Ala) + glycine [generic compartment 1]. Genes: FP0247
- 5'-nucleotidase: a ribonucleoside + phosphate <=> a ribonucleoside 5'-phosphate + H2O [generic compartment 1]. Genes: FP2332
- fructose-bisphosphatase: beta-D-fructose 6-phosphate + phosphate <=> beta-D-fructose 1,6-bisphosphate + H2O [generic compartment 1]. Genes: FP0299

Group: Hydrolases: acting on ester bonds (EC 3.1)
